1,6-anhydro-N-acetylmuramate degradation in Falsibacillus pallidus

Class: Amino-sugar metabolism. Proteins placed by automatic annotation (unreviewed entries).

Member: anhydro-N-acetylmuramic acid kinase (EC 2.7.1.170). Genes: anmK (DFR59_10849, A0A370GE69)
  1,6-anhydro-N-acetyl-beta-muramate + ATP + H2O = N-acetyl-D-muramate 6-phosphate + ADP + H(+) [RHEA:24952]
